# Phytohormone action > auxin > transport > auxin efflux transporter (ABCB19)

Organism: Vaccinium macrocarpon
Source: MapMan bin assignment (PLAZA 5.0)

Genes assigned to this bin (1):
- vmacro05707

Identifier: 11.2.4.3
Parent bin: Phytohormone action > auxin > transport
